Organism: Dokdonia sp. MED134
Source: GCF_000152925Cyc (gene list; steps from MetaCyc) (computationally predicted pathway/genome database)

Reactions in order:
1. L-cysteine + an unsulfurated [sulfur carrier] => L-alanine + a sulfurated [sulfur carrier] (EC 2.8.1.7)

Genes (2): MED134_RS13900, MED134_RS10865

The pathway described above is: L-alanine biosynthesis III

Identifier: PWY0-1021
Pathway class: L-alanine Biosynthesis
Part of: superpathway of L-alanine biosynthesis
Expected taxonomic range: Eukaryota; Bacteria
References: PMID 10753862

Summary (from the reference record of this pathway):
Alanine is an essential component of protein (as L-alanine) and peptidoglycan (as a roughly 3:1 mix of D-alanine and L-alanine). Only about a tenth of total alanine synthesized is incorporated into peptidoglycan.

At least three pathways (alanine biosynthesis I, alanine biosynthesis II, and alanine biosynthesis III) contribute to the synthesis of alanine. This pathway is carried out in a single step by cysteine desulfurase, in a reaction that is critical for generation of iron-sulfur clusters, thiouridine groups in tRNAs, and a number of other sulfur- and selenium-containing proteins. Although this pathway does generate alanine, a major role in generating the cellular supply of alanine has not been demonstrated.
